Glycolysis in Sporofaciens musculi

Class: Carbohydrate degradation. Proteins placed by automatic annotation (unreviewed entries).

Sub-pathway: D-glyceraldehyde 3-phosphate and glycerone phosphate from D-glucose
Step 2 of 4: glucose-6-phosphate isomerase (EC 5.3.1.9). Genes: pgi (GN277_02160, A0A7X3MDH1)
  alpha-D-glucose 6-phosphate = beta-D-fructose 6-phosphate [RHEA:11816]
Step 3 of 4: diphosphate--fructose-6-phosphate 1-phosphotransferase (EC 2.7.1.90). Genes: pfp (GN277_20780, A0A7X3SKT3)
  beta-D-fructose 6-phosphate + diphosphate = beta-D-fructose 1,6-bisphosphate + phosphate + H(+) [RHEA:13613]
Step 3 of 4: 6-phosphofructokinase (EC 2.7.1.11). Genes: pfkA (GN277_00615, A0A7X3MCR4), pfkA (GN277_25870, A0A7X3SLL2)
  beta-D-fructose 6-phosphate + ATP = beta-D-fructose 1,6-bisphosphate + ADP + H(+) [RHEA:16109]

Sub-pathway: D-glyceraldehyde 3-phosphate from glycerone phosphate
Step 1 of 1: triose-phosphate isomerase (EC 5.3.1.1). Genes: tpiA (GN277_13195, A0A7X3MH39)
  D-glyceraldehyde 3-phosphate = dihydroxyacetone phosphate [RHEA:18585]

Sub-pathway: pyruvate from D-glyceraldehyde 3-phosphate
Step 2 of 5: phosphoglycerate kinase (EC 2.7.2.3). Genes: pgk (GN277_13200, A0A7X3SJE6)
  (2R)-3-phosphoglycerate + ATP = (2R)-3-phospho-glyceroyl phosphate + ADP [RHEA:14801]
Step 3 of 5: phosphoglycerate mutase (2,3-diphosphoglycerate-dependent) (EC 5.4.2.11); phosphoglycerate mutase (2,3-diphosphoglycerate-independent) (EC 5.4.2.12). Genes: gpmI (GN277_13185, A0A7X3MH46)
  (2R)-2-phosphoglycerate = (2R)-3-phosphoglycerate [RHEA:15901]
Step 4 of 5: phosphopyruvate hydratase (EC 4.2.1.11). Genes: eno (GN277_22560, A0A7X3MKQ1)
  (2R)-2-phosphoglycerate = phosphoenolpyruvate + H2O [RHEA:10164]
Step 5 of 5: pyruvate kinase (EC 2.7.1.40). Genes: pyk (GN277_11160, A0A7X3MGG0)
  pyruvate + ATP = phosphoenolpyruvate + ADP + H(+) [RHEA:18157]
